L-kynurenine degradation in Pseudofrankia inefficax

Class: Amino-acid degradation. Proteins placed by automatic annotation (unreviewed entries).

Sub-pathway: L-alanine and anthranilate from L-kynurenine
Step 1 of 1: kynureninase (EC 3.7.1.3). Genes: kynU (FraEuI1c_1241, E3J2E1)
  3-hydroxy-L-kynurenine + H2O = 3-hydroxyanthranilate + L-alanine + H(+) [RHEA:25143]
  L-kynurenine + H2O = anthranilate + L-alanine + H(+) [RHEA:16813]
